Propanoyl-CoA degradation in Heterostelium album PN500

Class: Metabolic intermediate metabolism. Proteins placed by automatic annotation (unreviewed entries).

Sub-pathway: succinyl-CoA from propanoyl-CoA
Step 1 of 3: propionyl-CoA carboxylase (EC 6.4.1.3). Genes: pccA (PPL_10570, D3BRG0)
  propanoyl-CoA + hydrogencarbonate + ATP = (S)-methylmalonyl-CoA + ADP + phosphate + H(+) [RHEA:23720]
